# Motor proteins - Ostrea edulis (European flat oyster)
KEGG pathway oed04814
Organism: Ostrea edulis (European flat oyster) (Eukaryotes > Animals > other Protostomes > Mollusks)
Projected from a reference pathway through KEGG orthologs, so not all of it need apply to this organism.
Class: Cellular Processes > Cell motility

Genes
125649019: cytoplasmic dynein 1 heavy chain 1-like isoform X1 [K10413]
130051721: cytoplasmic dynein 2 heavy chain 1-like isoform X1 [K10414]
125645536: cytoplasmic dynein 1 intermediate chain 2-like isoform X8 [K10415]
125665940: cytoplasmic dynein 1 light intermediate chain 2-like isoform X2 [K10416]
125652727: cytoplasmic dynein 2 light intermediate chain 1-like [K10417]
125680538: dynein light chain roadblock-type 2 isoform X1 [K10419]
130052715: dynein light chain Tctex-type 1 [K10420]
125649076: dynein light chain Tctex-type 5-like [K25420]
125674252: dynein light chain Tctex-type 5-B-like [K25420]
125675733: dynein light chain Tctex-type 5-B-like [K25420]
130053324: dynein light chain Tctex-type 5-B-like [K25420]
125649077: dynein light chain Tctex-type protein 2B-like [K25421]
125661625: dynein light chain Tctex-type 5-like [K25421]
125668991: dynein light chain Tctex-type 5-B-like [K25421]
125669565: dynein light chain Tctex-type protein 2B-like [K25421]
125669566: dynein light chain Tctex-type 5-like [K25421]
125671580: dynein light chain Tctex-type 5-like [K25421]
125671759: dynein light chain Tctex-type 5-B-like [K25421]
125649852: dynein axonemal heavy chain 6-like [K10408]
125653814: dynein axonemal heavy chain 3-like isoform X1 [K10408]
125654306: dynein axonemal heavy chain 12-like isoform X2 [K10408]
125659630: dynein axonemal heavy chain 2-like isoform X1 [K10408]
125661113: dynein axonemal heavy chain 6-like isoform X1 [K10408]
125664627: dynein axonemal heavy chain 10-like isoform X1 [K10408]
125669746: dynein beta chain, ciliary-like [K10408]
125670482: dynein axonemal heavy chain 3-like isoform X1 [K10408]
125673105: dynein axonemal heavy chain 1-like isoform X1 [K10408]
125675843: dynein axonemal heavy chain 5-like isoform X1 [K10408]
125678099: dynein axonemal heavy chain 8-like [K10408]
125679323: dynein axonemal heavy chain 7-like isoform X1 [K10408]
125680555: dynein axonemal heavy chain 5-like isoform X1 [K10408]
125650442: dynein intermediate chain 2, ciliary-like isoform X1 [K10409]
125671219: dynein intermediate chain 3, ciliary-like [K11143]
125670636: dynein axonemal intermediate chain 3-like isoform X1 [K24722]
125669870: dynein axonemal intermediate chain 4-like isoform X1 [K24723]
125645885: 33 kDa inner dynein arm light chain, axonemal-like isoform X1 [K10410]
125650224: dynein axonemal light chain 1-like [K10411]
125672196: dynein axonemal light chain 4-like [K10412]
125658747: dynactin subunit 1-like isoform X1 [K04648]
125666595: dynactin subunit 2-like [K10424]
125649766: dynactin subunit 3-like isoform X3 [K10425]
125672060: dynactin subunit 4-like isoform X1 [K10426]
125681287: dynactin subunit 5-like isoform X1 [K10427]
125661541: dynactin subunit 6-like [K10428]
125657875: alpha-centractin [K16575]
125653765: F-actin-capping protein subunit alpha-2-like isoform X1 [K10364]
125674053: F-actin-capping protein subunit beta-like [K10365]
125674504: bicaudal D-related protein homolog isoform X1 [K16756]
125668798: protein Hook homolog 3-like isoform X2 [K16536]
125653995: tubulin alpha-8 chain-like [K07374]
125666705: tubulin alpha-1A chain [K07374]
125666711: tubulin alpha-1A chain-like isoform X1 [K07374]
125670116: tubulin alpha-1A chain-like [K07374]
125670790: tubulin alpha-1A chain-like [K07374]
125678297: tubulin alpha chain, testis-specific isoform X2 [K07374]
130046245: tubulin alpha-1A chain-like [K07374]
130050918: tubulin alpha-1A chain-like [K07374]
125657931: tubulin beta chain [K07375]
125658178: tubulin beta chain-like [K07375]
125669778: tubulin beta chain-like [K07375]
125678298: tubulin beta chain-like [K07375]
125678316: tubulin beta chain-like [K07375]
125665543: tubulin gamma-1 chain [K10389]
125672135: tubulin delta chain-like [K10390]
125645556: tubulin epsilon chain-like [K10391]
125666125: kinesin heavy chain-like [K10396; EC 5.6.1.3]
125649252: kinesin light chain-like isoform X1 [K10407]
125678718: kinesin-like protein KIF3A isoform X1 [K10394]
125647657: kinesin-II 95 kDa subunit-like isoform X1 [K20196]
125680837: kinesin-associated protein 3-like [K25388]
125683008: kinesin-like protein KIF17 isoform X1 [K20198]
125679162: kinesin-like protein unc-104 isoform X2 [K10392]
125683000: kinesin-like protein KIF13B isoform X1 [K17914]
125681180: kinesin-like protein KIF14 isoform X2 [K17915]
125648987: kinesin-like protein KIF16B isoform X1 [K17916]
125680436: chromosome-associated kinesin KIF4-like isoform X1 [K10395]
125646797: kinesin-like protein KIF21A isoform X3 [K24185]
125683301: kinesin-like protein KIF27 isoform X1 [K24186]
125654902: kinesin-like protein KIF11-A [K10398]
125661616: kinesin-like protein KIF23 [K17387]
125670419: kinesin-like protein KIF19 [K26157]
125648949: kinesin-like protein KIF6 isoform X2 [K10397]
125682548: kinesin-like protein KIF9 isoform X1 [K10397]
125683007: uncharacterized protein LOC125683007 isoform X2 [K10397]
125666851: kinesin-like protein KIF15 [K10400]
125670250: kinesin-like protein KIF2A [K10393]
125674064: carboxy-terminal kinesin 2-like isoform X1 [K10405; EC 5.6.1.4]
125683303: carboxy-terminal kinesin 2-like isoform X1 [K10405; EC 5.6.1.4]
125663972: kinesin-like protein KIFC3 isoform X1 [K10406]
125675694: kinesin-like protein KIF25 isoform X1 [K18627]
125647968: unconventional myosin-Ic-like isoform X1 [K10356]
125649594: unconventional myosin-Ie-like isoform X1 [K10356]
125665638: unconventional myosin-Id-like isoform X1 [K10356]
125683357: unconventional myosin-Ia-like [K10356]
125678816: myosin-IIIb-like isoform X4 [K08834; EC 2.7.11.1]
125667401: unconventional myosin-Va-like isoform X3 [K10357]
125674087: unconventional myosin-VI-like isoform X1 [K10358]
125658263: myosin-VIIa-like [K10359]
125659554: myosin-VIIa-like isoform X2 [K10359]
125648954: unconventional myosin-IXb-like isoform X1 [K10360]
125660033: unconventional myosin-XVI-like isoform X1 [K17481]
125659959: unconventional myosin-XVIIIa-like isoform X1 [K10362]
125672422: myosin heavy chain, striated muscle-like isoform X1 [K17751]
125679481: myosin heavy chain, striated muscle-like [K17751]
125672156: myosin heavy chain, non-muscle isoform X2 [K10352]
125646154: myosin-2 essential light chain-like isoform X2 [K12751]
125671256: myosin regulatory light polypeptide 9-like [K12755]
125658074: myosin regulatory light chain B, smooth adductor muscle-like isoform X1 [K12757]
125683106: myosin regulatory light chain 12A-like [K12757]
125663589: actin-1-like isoform X1 [K05692]
125663591: uncharacterized protein LOC125663591 isoform X1 [K05692]
125669554: actin-like isoform X1 [K05692]
125669555: actin-like isoform X1 [K05692]
125669556: actin, cytoplasmic 1 [K05692]
125669557: actin [K05692]
125669558: actin, cytoplasmic-like [K05692]
125669559: actin-like [K05692]
125669568: actin, cytoplasmic 1-like isoform X1 [K05692]
125669569: actin [K05692]
125672087: actin-5-like isoform X1 [K05692]
125672088: actin, cytoplasmic-like [K05692]
125678595: actin, adductor muscle [K05692]
125680777: actin-5-like [K05692]
125680778: actin, cytoplasmic-like [K05692]
125683093: actin-5-like [K05692]
125683094: actin-1-like [K05692]
130046417: actin, cytoplasmic-like [K05692]
130046474: actin-2-like [K05692]
130046570: actin-1-like isoform X1 [K05692]
130046860: actin-5-like [K05692]
125647828: troponin T, skeletal muscle-like isoform X2 [K12046]
125649210: tropomyosin isoform X9 [K10373]
